# Pseudomonas aeruginosa SP4371

Carbohydrate-active enzymes of this genome, by CAZy family (locus or protein name [GenBank protein]).
Taxonomy ID: 287
Lineage: cellular organisms; Bacteria; Pseudomonadati; Pseudomonadota; Gammaproteobacteria; Pseudomonadales; Pseudomonadaceae; Pseudomonas; group; Pseudomonas aeruginosa
Glycoside Hydrolases (GH) in 30 proteins; GlycosylTransferases (GT) in 47 proteins; Polysaccharide Lyases (PL) in 3 proteins; Carbohydrate Esterases (CE) in 4 proteins; Auxiliary Activitys (AA) in 1 proteins; Carbohydrate-Binding Modules (CBM) in 12 proteins

GH1 (1): EJA98_24970 [AZN08418.1]
GH3 (2): EJA98_15040 (BglX) [AZN06617.1]; EJA98_07045 [AZN05203.1]
GH13 (3): EJA98_12805 [AZN06214.1]; EJA98_12610 (fragment) [AZN06181.1]; EJA98_12800 (TreS) [AZN06213.1]
GH17+GT2 (1): EJA98_18230 [AZN07190.1]
GH18+CBM12 (1): EJA98_11705 [AZN06031.1]
GH19 (1): EJA98_32975 [AZN09854.1]
GH23 (3): EJA98_03235 [AZN04525.1]; EJA98_02845 (MltF) [AZN04453.1]; EJA98_06965 [AZN05187.1]
GH23+CBM50+CBM50+CBM50 (1): EJA98_14550 [AZN06530.1]
GH37 (1): EJA98_11125 (TreA) [AZN05930.1]
GH39 (1): EJA98_12025 [AZN06086.1]
GH50 (1): EJA98_18880 [AZN07310.1]
GH102 (1): EJA98_17930 [AZN07132.1]
GH103 (4): EJA98_01590 (MltB) [AZN04223.1]; EJA98_01635 [AZN04231.1]; EJA98_18190 [AZN07182.1]; EJA98_21845 [AZN07851.1]
GH166+CE21 (1): EJA98_06730 [AZN05143.1]
GH186 (1): EJA98_25755 [AZN08561.1]
GHnc (5): EJA98_01595 [AZN04224.1]; EJA98_08195 [AZN05405.1]; EJA98_12065 [AZN06094.1]; EJA98_22695 [AZN08005.1]; EJA98_07265 (MltG) [AZN05245.1]
GT1 (1): EJA98_04520 [AZN04761.1]
GT2 (11): EJA98_04285 [AZN04716.1]; EJA98_06265 [AZN05069.1]; EJA98_04220 [AZN04704.1]; EJA98_12045 [AZN06090.1]; EJA98_24395 [AZN08311.1]; EJA98_17060 [AZN09954.1]; EJA98_25345 [AZN08483.1]; EJA98_27135 [AZN08815.1]; EJA98_25750 [AZN08560.1]; EJA98_19055 [AZN09966.1]; EJA98_20785 [AZN07657.1]
GT2+GT2 (1): EJA98_18620 [AZN07261.1]
GT4 (19): EJA98_12030 [AZN06087.1]; EJA98_12015 [AZN06084.1]; EJA98_05940 [AZN05011.1]; EJA98_06300 [AZN05075.1]; EJA98_06755 [AZN05147.1]; EJA98_12020 [AZN06085.1]; EJA98_17085 [AZN09957.1]; EJA98_17065 [AZN06984.1]; EJA98_20055 [AZN07524.1]; EJA98_30070 [AZN09324.1]; EJA98_27145 [AZN10014.1]; EJA98_21155 [AZN07720.1]; EJA98_17055 [AZN06983.1]; EJA98_30105 [AZN09331.1]; EJA98_25395 [AZN08493.1]; EJA98_30065 [AZN09323.1]; EJA98_25365 [AZN08487.1]; EJA98_30110 [AZN09332.1]; EJA98_30115 [AZN09333.1]
GT5 (1): EJA98_12730 (GlgA) [AZN06203.1]
GT9 (2): EJA98_25405 (WaaF) [AZN08495.1]; EJA98_25400 (WaaC) [AZN08494.1]
GT19 (1): EJA98_03735 [AZN04614.1]
GT28 (1): EJA98_21680 (MurG) [AZN07820.1]
GT30 (1): EJA98_25285 [AZN08471.1]
GT35 (1): EJA98_12845 [AZN06222.1]
GT51 (3): EJA98_25580 [AZN08528.1]; EJA98_23765 (MrcB) [AZN08195.1]; EJA98_31650 (MtgA) [AZN09606.1]
GT104 (1): EJA98_07840 (EarP) [AZN05344.1]
GT119 (2): EJA98_21685 (FtsW) [AZN07821.1]; EJA98_01585 (RodA) [AZN09866.1]
GT121 (1): EJA98_25340 [AZN08482.1]
PL5 (1): EJA98_04255 [AZN04711.1]
PL7 (2): EJA98_14730 [AZN06560.1]; EJA98_18210 [AZN07186.1]
CE4 (1): EJA98_16420 (PuuE) [AZN06866.1]
CE9 (1): EJA98_02880 (NagA) [AZN04459.1]
CE11 (1): EJA98_21650 [AZN07814.1]
AA10+CBM73 (1): EJA98_20005 [AZN07514.1]
CBM48+GH13 (2): EJA98_12755 (GlgX) [AZN06205.1]; EJA98_12735 (TreZ) [AZN09929.1]
CBM50 (5): EJA98_03835 [AZN04633.1]; EJA98_25070 [AZN08434.1]; EJA98_29275 [AZN09173.1]; EJA98_24935 [AZN08411.1]; EJA98_26395 (LysM) [AZN08679.1]
CBMnc+CBM22 (1): EJA98_08835 [AZN05515.1]